Amine and polyamine biosynthesis

Organism: Physcomitrella patens
Source: Plant Reactome R-PPA-5096066; GO: amine biosynthetic process (GO:0009309)

Inferred computationally, by protein orthology, from the curated rice pathway; names of forms and residue numbers follow that pathway's proteins.

Part of: Metabolism and regulation
Sub-pathways:
- Putrescine biosynthesis I
- Putrescine biosynthesis II
- Spermine biosynthesis
- Spermidine biosynthesis
- Allantoin degradation

Members (sub-pathways included) (25): LOC112272626, LOC112273469, LOC112279130, LOC112279686, LOC112280335, LOC112280457, LOC112282299, LOC112283380, LOC112286677, LOC112286678, LOC112286687, LOC112286818, LOC112290285, LOC112291876, LOC112292569, LOC112292822, LOC112292847, LOC112293899, LOC112294006, LOC112294195, LOC112294576, LOC112295507, LOC112295592, Pp3c14_21790, Pp3c23_21570